Nitrate reduction (assimilation) in Streptomyces shenzhenensis

Class: Nitrogen metabolism. Proteins placed by automatic annotation (unreviewed entries).

Member: assimilatory sulfite reductase (ferredoxin) (EC 1.8.7.1). Genes: CTZ28_09595 (A0A3M0IW61)
  hydrogen sulfide + 6 oxidized [2Fe-2S]-[ferredoxin] + 3 H2O = sulfite + 6 reduced [2Fe-2S]-[ferredoxin] + 7 H(+) [RHEA:23132]
